Regulon: C.cajan_04962 targets
Species: Cajanus cajan
Database: PlantRegMap
Method: promoter scan with the factor's binding motif, no further support

Genes with the motif in their promoter (725):
C.cajan_00214, C.cajan_00277, C.cajan_00278, C.cajan_00343, C.cajan_00358, C.cajan_00418, C.cajan_00442, C.cajan_00483, C.cajan_00569, C.cajan_00698, C.cajan_00779, C.cajan_00921, C.cajan_00960, C.cajan_00964, C.cajan_00982, C.cajan_01138, C.cajan_01151, C.cajan_01211, C.cajan_01241, C.cajan_01253, C.cajan_01383, C.cajan_01621, C.cajan_01663, C.cajan_01681, C.cajan_01719,
C.cajan_01725, C.cajan_01800, C.cajan_01943, C.cajan_01958, C.cajan_02143, C.cajan_02157, C.cajan_02227, C.cajan_02301, C.cajan_02316, C.cajan_02328, C.cajan_02364, C.cajan_02435, C.cajan_02579, C.cajan_02585, C.cajan_02629, C.cajan_02670, C.cajan_02728, C.cajan_02875, C.cajan_02923, C.cajan_03018, C.cajan_03107, C.cajan_03158, C.cajan_03169, C.cajan_03255, C.cajan_03259,
C.cajan_03306, C.cajan_03588, C.cajan_03620, C.cajan_03763, C.cajan_03796, C.cajan_03940, C.cajan_04000, C.cajan_04015, C.cajan_04030, C.cajan_04137, C.cajan_04189, C.cajan_04274, C.cajan_04277, C.cajan_04395, C.cajan_04419, C.cajan_04491, C.cajan_04494, C.cajan_04547, C.cajan_04667, C.cajan_04692, C.cajan_04740, C.cajan_04829, C.cajan_04847, C.cajan_05102, C.cajan_05314,
C.cajan_05316, C.cajan_05317, C.cajan_05515, C.cajan_05557, C.cajan_05633, C.cajan_05696, C.cajan_05722, C.cajan_05804, C.cajan_05822, C.cajan_05878, C.cajan_05959, C.cajan_06188, C.cajan_06212, C.cajan_06291, C.cajan_06455, C.cajan_06481, C.cajan_06501, C.cajan_06685, C.cajan_06707, C.cajan_06820, C.cajan_06871, C.cajan_06896, C.cajan_06933, C.cajan_07007, C.cajan_07031,
C.cajan_07051, C.cajan_07057, C.cajan_07274, C.cajan_07299, C.cajan_07319, C.cajan_07396, C.cajan_07444, C.cajan_07462, C.cajan_07513, C.cajan_07517, C.cajan_07565, C.cajan_07694, C.cajan_07740, C.cajan_07976, C.cajan_08113, C.cajan_08130, C.cajan_08183, C.cajan_08378, C.cajan_08427, C.cajan_08431, C.cajan_08433, C.cajan_08517, C.cajan_08689, C.cajan_08732, C.cajan_08792,
C.cajan_08833, C.cajan_08850, C.cajan_08896, C.cajan_08916, C.cajan_09046, C.cajan_09057, C.cajan_09085, C.cajan_09101, C.cajan_09129, C.cajan_09159, C.cajan_09195, C.cajan_09238, C.cajan_09251, C.cajan_09328, C.cajan_09392, C.cajan_09402, C.cajan_09433, C.cajan_09484, C.cajan_09494, C.cajan_09495, C.cajan_09522, C.cajan_09548, C.cajan_09596, C.cajan_09635, C.cajan_09694,
C.cajan_09716, C.cajan_09746, C.cajan_09807, C.cajan_09828, C.cajan_09834, C.cajan_09974, C.cajan_10049, C.cajan_10285, C.cajan_10350, C.cajan_10486, C.cajan_10515, C.cajan_10615, C.cajan_10747, C.cajan_10861, C.cajan_10939, C.cajan_10993, C.cajan_11159, C.cajan_11163, C.cajan_11196, C.cajan_11218, C.cajan_11256, C.cajan_11441, C.cajan_11480, C.cajan_11512, C.cajan_11519,
C.cajan_11524, C.cajan_11530, C.cajan_11537, C.cajan_11578, C.cajan_11678, C.cajan_11764, C.cajan_11850, C.cajan_11853, C.cajan_11860, C.cajan_11890, C.cajan_11943, C.cajan_11945, C.cajan_12053, C.cajan_12202, C.cajan_12226, C.cajan_12264, C.cajan_12321, C.cajan_12348, C.cajan_12352, C.cajan_12378, C.cajan_12438, C.cajan_12460, C.cajan_12484, C.cajan_12515, C.cajan_12556,
C.cajan_12601, C.cajan_12620, C.cajan_12662, C.cajan_12675, C.cajan_12692, C.cajan_12703, C.cajan_12754, C.cajan_12910, C.cajan_12936, C.cajan_12980, C.cajan_13007, C.cajan_13085, C.cajan_13091, C.cajan_13126, C.cajan_13128, C.cajan_13147, C.cajan_13148, C.cajan_13155, C.cajan_13272, C.cajan_13561, C.cajan_13574, C.cajan_13697, C.cajan_13767, C.cajan_13809, C.cajan_13829,
C.cajan_14066, C.cajan_14142, C.cajan_14368, C.cajan_14369, C.cajan_14378, C.cajan_14431, C.cajan_14476, C.cajan_14483, C.cajan_14607, C.cajan_14613, C.cajan_14731, C.cajan_14797, C.cajan_14806, C.cajan_14831, C.cajan_14838, C.cajan_14873, C.cajan_14909, C.cajan_14941, C.cajan_14962, C.cajan_15087, C.cajan_15229, C.cajan_15267, C.cajan_15308, C.cajan_15442, C.cajan_15499,
C.cajan_15639, C.cajan_15713, C.cajan_15999, C.cajan_16024, C.cajan_16092, C.cajan_16240, C.cajan_16246, C.cajan_16299, C.cajan_16325, C.cajan_16414, C.cajan_16460, C.cajan_16529, C.cajan_16557, C.cajan_16568, C.cajan_16652, C.cajan_16748, C.cajan_16804, C.cajan_16916, C.cajan_16952, C.cajan_17046, C.cajan_17080, C.cajan_17115, C.cajan_17181, C.cajan_17223, C.cajan_17260,
C.cajan_17560, C.cajan_17624, C.cajan_17664, C.cajan_17706, C.cajan_17823, C.cajan_17830, C.cajan_17862, C.cajan_17916, C.cajan_17935, C.cajan_18113, C.cajan_18271, C.cajan_18294, C.cajan_18366, C.cajan_18424, C.cajan_18448, C.cajan_18541, C.cajan_18595, C.cajan_18685, C.cajan_18724, C.cajan_18787, C.cajan_18809, C.cajan_18852, C.cajan_18984, C.cajan_19141, C.cajan_19172,
C.cajan_19215, C.cajan_19226, C.cajan_19364, C.cajan_19416, C.cajan_19425, C.cajan_19451, C.cajan_19644, C.cajan_19650, C.cajan_19724, C.cajan_19784, C.cajan_19797, C.cajan_19891, C.cajan_19968, C.cajan_20071, C.cajan_20153, C.cajan_20164, C.cajan_20169, C.cajan_20245, C.cajan_20307, C.cajan_20337, C.cajan_20415, C.cajan_20439, C.cajan_20474, C.cajan_20600, C.cajan_20606,
C.cajan_20620, C.cajan_20739, C.cajan_20900, C.cajan_21004, C.cajan_21013, C.cajan_21089, C.cajan_21149, C.cajan_21230, C.cajan_21306, C.cajan_21314, C.cajan_21431, C.cajan_21519, C.cajan_21568, C.cajan_21609, C.cajan_21680, C.cajan_21694, C.cajan_21699, C.cajan_21717, C.cajan_21796, C.cajan_21809, C.cajan_21846, C.cajan_22232, C.cajan_22299, C.cajan_22300, C.cajan_22312,
C.cajan_22365, C.cajan_22429, C.cajan_22451, C.cajan_22522, C.cajan_22551, C.cajan_22810, C.cajan_22885, C.cajan_22900, C.cajan_22938, C.cajan_22970, C.cajan_23022, C.cajan_23026, C.cajan_23092, C.cajan_23105, C.cajan_23126, C.cajan_23165, C.cajan_23233, C.cajan_23238, C.cajan_23300, C.cajan_23358, C.cajan_23397, C.cajan_23423, C.cajan_23441, C.cajan_23450, C.cajan_23457,
C.cajan_23512, C.cajan_23522, C.cajan_23676, C.cajan_23732, C.cajan_23771, C.cajan_23793, C.cajan_23795, C.cajan_23882, C.cajan_23919, C.cajan_23937, C.cajan_23938, C.cajan_23972, C.cajan_24042, C.cajan_24147, C.cajan_24262, C.cajan_24407, C.cajan_24465, C.cajan_24704, C.cajan_24783, C.cajan_24800, C.cajan_24880, C.cajan_25003, C.cajan_25120, C.cajan_25265, C.cajan_25296,
C.cajan_25493, C.cajan_25498, C.cajan_25525, C.cajan_25699, C.cajan_25752, C.cajan_25785, C.cajan_25844, C.cajan_25859, C.cajan_25868, C.cajan_25909, C.cajan_25957, C.cajan_26196, C.cajan_26199, C.cajan_26316, C.cajan_26367, C.cajan_26436, C.cajan_26510, C.cajan_26600, C.cajan_26661, C.cajan_26721, C.cajan_26829, C.cajan_26952, C.cajan_26959, C.cajan_26961, C.cajan_27152,
C.cajan_27171, C.cajan_27172, C.cajan_27347, C.cajan_27368, C.cajan_27371, C.cajan_27474, C.cajan_27475, C.cajan_27510, C.cajan_27615, C.cajan_27632, C.cajan_27694, C.cajan_27719, C.cajan_27791, C.cajan_27877, C.cajan_27889, C.cajan_28119, C.cajan_28188, C.cajan_28219, C.cajan_28220, C.cajan_28230, C.cajan_28268, C.cajan_28273, C.cajan_28311, C.cajan_28549, C.cajan_28802,
C.cajan_28809, C.cajan_29061, C.cajan_29145, C.cajan_29188, C.cajan_29245, C.cajan_29273, C.cajan_29288, C.cajan_29341, C.cajan_29417, C.cajan_29448, C.cajan_29543, C.cajan_29580, C.cajan_29587, C.cajan_29816, C.cajan_29900, C.cajan_29988, C.cajan_30058, C.cajan_30128, C.cajan_30166, C.cajan_30203, C.cajan_30264, C.cajan_30265, C.cajan_30353, C.cajan_30359, C.cajan_30424,
C.cajan_30504, C.cajan_30551, C.cajan_30597, C.cajan_30705, C.cajan_30711, C.cajan_30718, C.cajan_30749, C.cajan_30868, C.cajan_30930, C.cajan_30931, C.cajan_31137, C.cajan_31144, C.cajan_31228, C.cajan_31302, C.cajan_31327, C.cajan_31466, C.cajan_31496, C.cajan_31558, C.cajan_31734, C.cajan_31758, C.cajan_31792, C.cajan_31821, C.cajan_31850, C.cajan_31914, C.cajan_31959,
C.cajan_31987, C.cajan_32013, C.cajan_32168, C.cajan_32194, C.cajan_32277, C.cajan_32298, C.cajan_32530, C.cajan_32536, C.cajan_32584, C.cajan_32638, C.cajan_32769, C.cajan_32846, C.cajan_32924, C.cajan_32953, C.cajan_33170, C.cajan_33261, C.cajan_33263, C.cajan_33266, C.cajan_33426, C.cajan_33492, C.cajan_33661, C.cajan_33678, C.cajan_33693, C.cajan_33695, C.cajan_33702,
C.cajan_33749, C.cajan_33791, C.cajan_33876, C.cajan_34057, C.cajan_34154, C.cajan_34176, C.cajan_34191, C.cajan_34221, C.cajan_34323, C.cajan_34335, C.cajan_34340, C.cajan_34341, C.cajan_34342, C.cajan_34412, C.cajan_34564, C.cajan_34592, C.cajan_34689, C.cajan_34790, C.cajan_34853, C.cajan_34905, C.cajan_34927, C.cajan_34960, C.cajan_35072, C.cajan_35116, C.cajan_35146,
C.cajan_35193, C.cajan_35390, C.cajan_35424, C.cajan_35510, C.cajan_35561, C.cajan_35602, C.cajan_35621, C.cajan_35742, C.cajan_35819, C.cajan_35860, C.cajan_35972, C.cajan_35974, C.cajan_36151, C.cajan_36182, C.cajan_36367, C.cajan_36384, C.cajan_36601, C.cajan_36920, C.cajan_36944, C.cajan_36988, C.cajan_37236, C.cajan_37406, C.cajan_37431, C.cajan_37520, C.cajan_37689,
C.cajan_37747, C.cajan_37870, C.cajan_37901, C.cajan_37928, C.cajan_37992, C.cajan_38009, C.cajan_38073, C.cajan_38074, C.cajan_38133, C.cajan_38149, C.cajan_38151, C.cajan_38218, C.cajan_38257, C.cajan_38323, C.cajan_38336, C.cajan_38337, C.cajan_38343, C.cajan_38497, C.cajan_38650, C.cajan_38661, C.cajan_38787, C.cajan_38853, C.cajan_39000, C.cajan_39046, C.cajan_39202,
C.cajan_39261, C.cajan_39339, C.cajan_39374, C.cajan_39391, C.cajan_39466, C.cajan_39529, C.cajan_39553, C.cajan_39554, C.cajan_39589, C.cajan_39604, C.cajan_39696, C.cajan_39714, C.cajan_39724, C.cajan_39748, C.cajan_39763, C.cajan_39982, C.cajan_39991, C.cajan_40022, C.cajan_40101, C.cajan_40102, C.cajan_40108, C.cajan_40191, C.cajan_40391, C.cajan_40477, C.cajan_40549,
C.cajan_40565, C.cajan_40645, C.cajan_40647, C.cajan_40685, C.cajan_40694, C.cajan_40782, C.cajan_40893, C.cajan_40960, C.cajan_41047, C.cajan_41051, C.cajan_41095, C.cajan_41157, C.cajan_41412, C.cajan_41603, C.cajan_41712, C.cajan_41827, C.cajan_41879, C.cajan_42058, C.cajan_42191, C.cajan_42211, C.cajan_42284, C.cajan_42396, C.cajan_42441, C.cajan_42806, C.cajan_42810,
C.cajan_42940, C.cajan_42961, C.cajan_43033, C.cajan_43034, C.cajan_43053, C.cajan_43183, C.cajan_43186, C.cajan_43241, C.cajan_43242, C.cajan_43307, C.cajan_43344, C.cajan_43418, C.cajan_43637, C.cajan_43656, C.cajan_43669, C.cajan_43708, C.cajan_43768, C.cajan_43887, C.cajan_43894, C.cajan_44039, C.cajan_44057, C.cajan_44235, C.cajan_44236, C.cajan_44238, C.cajan_44494,
C.cajan_44509, C.cajan_44591, C.cajan_44617, C.cajan_44632, C.cajan_44854, C.cajan_44855, C.cajan_44897, C.cajan_44933, C.cajan_44968, C.cajan_45054, C.cajan_45093, C.cajan_45226, C.cajan_45286, C.cajan_45326, C.cajan_45327, C.cajan_45329, C.cajan_45818, C.cajan_45888, C.cajan_45899, C.cajan_45948, C.cajan_46154, C.cajan_46231, C.cajan_46394, C.cajan_46400, C.cajan_46557,
C.cajan_46730, C.cajan_46796, C.cajan_46912, C.cajan_47069, C.cajan_47143, C.cajan_47218, C.cajan_47257, C.cajan_47295, C.cajan_47365, C.cajan_47376, C.cajan_47513, C.cajan_47632, C.cajan_47718, C.cajan_47865, C.cajan_47925, C.cajan_47942, C.cajan_47950, C.cajan_48054, C.cajan_48113, C.cajan_48134, C.cajan_48277, C.cajan_48496, C.cajan_48534, C.cajan_48582, C.cajan_48602
